Organism: Paenibacillus rhizovicinus. Proteins placed by automatic annotation (unreviewed entries).

Sub-pathway: L-serine from 3-phospho-D-glycerate
Step 1 of 3: phosphoglycerate dehydrogenase (EC 1.1.1.95); 2-oxoglutarate reductase (EC 1.1.1.399). Genes: GZH47_04760 (A0A6C0NVK9)
  (2R)-3-phosphoglycerate + NAD(+) = 3-phosphooxypyruvate + NADH + H(+) [RHEA:12641]
  (R)-2-hydroxyglutarate + NAD(+) = 2-oxoglutarate + NADH + H(+) [RHEA:49612]
Step 2 of 3: phosphoserine transaminase (EC 2.6.1.52). Genes: serC (GZH47_07335, A0A6C0NWW6)
  O-phospho-L-serine + 2-oxoglutarate = 3-phosphooxypyruvate + L-glutamate [RHEA:14329]
  4-(phosphooxy)-L-threonine + 2-oxoglutarate = (R)-3-hydroxy-2-oxo-4-phosphooxybutanoate + L-glutamate [RHEA:16573]

Pathway: L-serine biosynthesis (amino-acid biosynthesis) in Paenibacillus rhizovicinus.
